RNA processing > organelle machinery > RNA modification > C-to-U RNA editing > PPR-type RNA editing factor activities > RNA editing factor (DYW7)
Oropetium thomaeum, MapMan bin assignment (PLAZA 5.0)

Identifier: 16.11.3.3.4.32
Parent bin: RNA processing > organelle machinery > RNA modification > C-to-U RNA editing > PPR-type RNA editing factor activities

Genes assigned to this bin (1):
- Ot_Chr9_gn39268
